Cytoskeleton organisation > actin and tubulin folding > CCT chaperonin folding complex > subunit delta (CCT4)
Brachypodium distachyon, MapMan bin assignment (PLAZA 5.0)

Identifier: 20.3.1.4
Parent bin: Cytoskeleton organisation > actin and tubulin folding > CCT chaperonin folding complex

Genes assigned to this bin (1):
- LOC100840540 (T-complex protein 1 subunit delta)
